Glycerolipid metabolism - Borrelia puertoricensis
KEGG pathway bpur00561
Organism: Borrelia puertoricensis (Prokaryotes > Bacteria > Spirochaetota > Borrelia)
Genes are placed on KEGG's reference pathway by orthology. The organism may not use every step.
Class: Metabolism > Lipid metabolism

Reactions:
* sn-Glycerol 3-phosphate => 1-Acyl-sn-glycerol 3-phosphate. sn-Glycerol 3-phosphate + Acyl-CoA <=> 1-Acyl-sn-glycerol 3-phosphate + CoA (R00851, EC 2.3.1.15). Catalysed by glycerol-3-phosphate O-acyltransferase: bpuSUM_000325.
* 1-Acyl-sn-glycerol 3-phosphate => Phosphatidate. Phosphatidate + CoA <=> 1-Acyl-sn-glycerol 3-phosphate + Acyl-CoA (R02241, EC 2.3.1.51). Catalysed by 1-acyl-sn-glycerol-3-phosphate acyltransferase: bpuSUM_000039.
* Glycerol => sn-Glycerol 3-phosphate. ATP + Glycerol <=> ADP + sn-Glycerol 3-phosphate (R00847, EC 2.7.1.30). Catalysed by glycerol kinase: glpK (bpuSUM_000238).
* 1,2-Diacyl-sn-glycerol => 1,2-Diacyl-3-alpha-D-glucosyl-sn-glycerol. UDP-glucose + 1,2-Diacyl-sn-glycerol <=> UDP + 1,2-Diacyl-3-alpha-D-glucosyl-sn-glycerol (R10850, EC 2.4.1.337). Catalysed by 1,2-diacylglycerol 3-alpha-glucosyltransferase: bpuSUM_000452.
